One subsystem of EMBL GEMs Vibrio xiamenensis CGMCC 1 10228, a genome-scale metabolic model of Vibrio xiamenensis CGMCC 1 10228: 3 reactions and 4 genes.
The model file names no subsystems; reactions are grouped by the subsystem or pathway that their identifiers have in BiGG, VMH, KEGG or MetaCyc, so a group may be only a fragment of its pathway.

1. Alcohol dehydrogenase  glycerol  NADP, EC 1.1.1.72
   D-Glyceraldehyde + H+ + NADPH -> Glycerol + NADP+  (cytosol)
   Genes: WP_093269715.1 or WP_093273786.1

2. Dihydroxyacetone kinase, EC 2.7.1.29
   ATP + Dihydroxyacetone -> ADP + Dihydroxyacetone phosphate + H+  (cytosol)
   Genes: WP_093275359.1

3. D-Glyceraldehyde dehydrogenase, EC 1.2.1.3
   D-Glyceraldehyde + H2O + NAD+ -> (R)-Glycerate + 2 H+ + NADH  (cytosol)
   Genes: WP_093270653.1

Genes: WP_093269715.1, WP_093273786.1, WP_093275359.1, WP_093270653.1

Subsystem: Glycerolipid metabolism